1917870.4 (emmamglass/ProbioticsAndWomensHealth): Drug metabolism - other enzymes
Organism: Clostridium pacaense
9 reactions and 12 genes.
The model file names no subsystems; reactions are grouped by the subsystem or pathway that their identifiers have in BiGG, VMH, KEGG or MetaCyc, so a group may be only a fragment of its pathway.
Gene identifiers with a prefix, such as tes:BW730_15735, appear to be sequence matches in KEGG and can belong to other species.

- Ribose 1-phosphate + 5-FU -> 5-Fluorouridine + Phosphate in the cytosol. 5-fluorouridine:phosphate alpha-D-ribosyltransferase (EC 2.4.2.3), encoded by tes:BW730_15735 or csh:Closa_0484 or csh:Closa_0491 or csh:Closa_0490.
- 5'-Deoxy-5-fluorocytidine + H2O + H+ <-> Doxifluridine + NH3 in the cytosol. 5'-deoxy-5-fluorocytidine aminohydrolase (EC 3.5.4.5), encoded by cbl:CLK_2793.
- 6-Methylmercaptopurine + PRPP <-> 6-Methylthioinosine-5'-monophosphate + PPi + H+ in the cytosol. 6-Methylthiopurine 5'-Monophosphate Ribonucleotide:Diphosphate Phospho-D-Ribosyltransferase (EC 2.4.2.8), encoded by lacy:A4V08_15380.
- Mercaptopurine + PRPP <-> 6-Thioinosine 5'-monophosphate + PPi + H+ in the cytosol. 6-Thioinosine 5'-Monophosphate:Diphosphate Phospho-D-Ribosyltransferase (EC 2.4.2.8), encoded by lacy:A4V08_15380.
- 6-Thioinosine 5'-monophosphate + H2O + NAD <-> 6-Thioxanthine 5'-monophosphate + NADH + H+ in the cytosol. 6-thioinosine 5'-monophosphate:NAD+ oxidoreductase (EC 1.1.1.205), encoded by elt:FGE20_06180 or cbol:CGC65_07945.
- H2O + ATP + L-Glutamine + 6-Thioxanthine 5'-monophosphate <-> 6-Thioguanosine monophosphate + PPi + AMP + L-Glutamate + 3 H+ in the cytosol. 6-Thioxanthine 5'-Monophosphate:L-Glutamine Amido-Ligase (Amp-Forming) (EC 6.3.5.2), encoded by chv:CHELV3228_0390 or lacy:A4V08_09850.
- Thioguanine + PRPP <-> 6-Thioguanosine monophosphate + PPi + H+ in the cytosol. 6-Thioguanosine Monophosphate:Diphosphate Phospho-D-Ribosyltransferase (EC 2.4.2.8), encoded by lacy:A4V08_15380.
- 5-Fluorodihydrouracil + H2O <-> 2-Fluoro-3-ureidopropionic acid + H+ in the cytosol. 5,6-dihydro-5-fluorouracil amidohydrolase (EC 3.5.2.2), encoded by cbol:CGC65_20565.
- 2-Fluoro-3-ureidopropionic acid + H2O + 2 H+ -> alpha-Fluoro-beta-alanine + CO2 + NH3 in the cytosol. alpha-fluoro-beta-ureidopropionic acid amidohydrolase (EC 3.5.1.6), encoded by ele:Elen_3063.